IAA biosynthesis I

Organism: Quercus lobata
Source: Plant Reactome R-QLO-1119486; GO: obsolete indoleacetic acid biosynthetic process via tryptophan (GO:0009848)

Inferred computationally, by protein orthology, from the curated rice pathway; names of forms and residue numbers follow that pathway's proteins.

Part of: Hormone signaling, transport, and metabolism

Steps, following the curated links (steps without a link are placed after those that make their inputs):

1. Tryptophan aminotransferase
Reaction: 2OG + L-Trp → L-Glu + indole-3-pyruvate
Takes place in: cytosol
Catalyst: Homologues of Tryptophan aminotransferase (LOC_OS05G07720.1), L-tryptophan:2-oxoglutarate transaminase activity (EC 2.6.1.27)
Where:
  2OG = 2-oxoglutarate(2-)
  L-Trp = L-tryptophan zwitterion
  L-Glu = L-glutamate(1-)
  indole-3-pyruvate = 3-(indol-3-yl)pyruvic acid
  Homologues of Tryptophan aminotransferase (LOC_OS05G07720.1) = any of TAR2, LOC115979000, QL04p095934, LOC115986238
Next: step 2

2. Indole-3-pyruvate decarboxylase
Reaction: indole-3-pyruvate → CO2 + indole acetaldehyde
Takes place in: cytosol
Catalyst: Indole-3-pyruvic acid decarboxylase, indolepyruvate decarboxylase activity (EC 4.1.1.74)
Where:
  indole acetaldehyde = indol-3-ylacetaldehyde
  Indole-3-pyruvic acid decarboxylase = any of Homologues of Indole-3-pyruvic acid decarboxylase (LOC_OS07G49250.1), Homologues of tartronate-semialdehyde synthase
  Homologues of Indole-3-pyruvic acid decarboxylase (LOC_OS07G49250.1) = any of QL07p034707, QL08p015811, LOC115956073, QL07p034831
  Homologues of tartronate-semialdehyde synthase = any of QL07p034707, QL08p015811, LOC115956073, QL07p034831
Next: step 8

3. indole-3-pyruvate+O2+NADPH+H+->indole-3-acetate+CO2+NADP++H2O
Reaction: indole-3-pyruvate + O2 + NADPH + H+ → IAA + CO2 + NADP+ + H2O
Takes place in: cytosol
Where:
  IAA = indole-3-acetic acid

4. Aromatic-L-amino-acid decarboxylase
Reaction: L-Trp → CO2 + tryptamine
Takes place in: cytosol
Catalyst: Tryptophan decarboxylase, aromatic-L-amino-acid decarboxylase activity (EC 4.1.1.28)
Where:
  Tryptophan decarboxylase = any of QL08p036626, Homologues of Tryptophan decarboxylase (LOC_OS05G43510.1), QL09p042078
  Homologues of Tryptophan decarboxylase (LOC_OS05G43510.1) = any of LOC115992179, LOC115992571, LOC115991838, LOC115953605, LOC115992366, LOC115988756, LOC115989056, LOC115989354, LOC115968103, QL05p087142
Next: step 5, step 6
Leads on, in another pathway, to: Strictosidine synthase (in Secologanin and strictosidine biosynthesis)

5. tryptamine+H2O+O2->ammonia+indole acetaldehyde+H2O2
Reaction: tryptamine + H2O + O2 → NH3 + indole acetaldehyde + H2O2
Takes place in: cytosol
Catalyst: Homologues of Amine oxidase, primary methylamine oxidase activity (EC 1.4.3.21)
Where:
  Homologues of Amine oxidase = any of LOC115965673, LOC115994061, QL06p002760, QL04p071328, LOC115965651, LOC115993831
Next: step 8

6. tryptamine+O2+NADPH->N-hydroxyl-tryptamine+H2O+NADP+
Reaction: tryptamine + O2 + NADPH + H+ → N-hydroxyl-tryptamine + H2O + NADP+
Takes place in: cytosol
Catalyst: YUCCA like, oxidoreductase activity, acting on paired donors, with incorporation or reduction of molecular oxygen, NAD(P)H as one donor, and incorporation of one atom of oxygen (EC 1.14.13)
Where:
  YUCCA like = any of LOC115970829, Homologues of flavin monooxygenase (LOC_OS01G53200.1)
  Homologues of flavin monooxygenase (LOC_OS01G53200.1) = any of LOC115978412, YUC6

7. L-tryptophan+NADPH+O2->indole-3-acetaldoxime+CO2+NADP++H2O
Reaction: L-Trp + NADPH + H+ + O2 → indole-3-acetaldoxime + CO2 + NADP+ + H2O
Takes place in: cytosol
Catalyst: Homologues of Tryptophan monooxygenase (LOC_OS04G08828.1), tryptophan N-monooxygenase activity (EC 1.14.14.156)
Where:
  indole-3-acetaldoxime = indol-3-ylacetaldehyde oxime
  Homologues of Tryptophan monooxygenase (LOC_OS04G08828.1) = any of LOC115976056, QL01p008968
Next: step 8

8. Indole-3-acetaldehyde oxidase
Reaction: indole acetaldehyde + O2 + H2O → IAA + H2O2
Takes place in: cytosol
Catalyst: LOC115981966, indole-3-acetaldehyde oxidase activity (EC 1.2.3.7)

9. indole-3-acetonitrile+H2O->ammonia+indole-3-acetate
Reaction: indole-3-acetonitrile + H2O → NH3 + IAA
Takes place in: cytosol
Catalyst: Homologues of Indole-3-acetonitrile nitrilase (LOC_OS02G42330.1), nitrilase activity (EC 3.5.5.1)
Where:
  Homologues of Indole-3-acetonitrile nitrilase (LOC_OS02G42330.1) = any of QL01p011774, LOC115953695, LOC115978896, LOC115978888, LOC115973063

Genes (37): LOC115953605, LOC115953695, LOC115956073, LOC115965651, LOC115965673, LOC115968103, LOC115970829, LOC115973063, LOC115976056, LOC115978412, LOC115978888, LOC115978896, LOC115979000, LOC115981966, LOC115986238, LOC115988756, LOC115989056, LOC115989354, LOC115991838, LOC115992179, LOC115992366, LOC115992571, LOC115993831, LOC115994061, QL01p008968, QL01p011774, QL04p071328, QL04p095934, QL05p087142, QL06p002760, QL07p034707, QL07p034831, QL08p015811, QL08p036626, QL09p042078, TAR2, YUC6